# Cell wall organisation > lignin > monolignol biosynthesis > caffeoyl shikimate esterase (CSE)

Organism: Acer truncatum
Source: MapMan bin assignment (PLAZA 5.0)

Genes assigned to this bin (1):
- Atru.chr1.3160

Identifier: 21.6.1.3
Parent bin: Cell wall organisation > lignin > monolignol biosynthesis
